Organism: Proteus mirabilis. Proteins placed by automatic annotation (unreviewed entries).

Member: lipid IVA 3-deoxy-D-manno-octulosonic acid transferase (EC 2.4.99.12). Genes: waaA (Q8RSX6)
  lipid IVA (E. coli) + CMP-3-deoxy-beta-D-manno-octulosonate = alpha-Kdo-(2->6)-lipid IVA (E. coli) + CMP + H(+) [RHEA:28066]
Member: lipid IVA 3-deoxy-D-manno-octulosonic acid transferase (EC 2.4.99.12); (Kdo)-lipid IVA 3-deoxy-D-manno-octulosonic acid transferase (EC 2.4.99.13). Genes: waaA (E0YP67)
  lipid IVA (E. coli) + CMP-3-deoxy-beta-D-manno-octulosonate = alpha-Kdo-(2->6)-lipid IVA (E. coli) + CMP + H(+) [RHEA:28066]
  alpha-Kdo-(2->6)-lipid IVA (E. coli) + CMP-3-deoxy-beta-D-manno-octulosonate = alpha-Kdo-(2->4)-alpha-Kdo-(2->6)-lipid IVA (E. coli) + CMP + H(+) [RHEA:28062]
Other members. Genes: hldD (E0YP57)

Pathway: LPS core biosynthesis (bacterial outer membrane biogenesis) in Proteus mirabilis.
